Pimeloyl-CoA biosynthesis in Staphylococcus saccharolyticus

Class: Metabolic intermediate metabolism. Proteins placed by automatic annotation (unreviewed entries).

Sub-pathway: pimeloyl-CoA from pimelate
Step 1 of 1: 6-carboxyhexanoate--CoA ligase (EC 6.2.1.14). Genes: bioW (NCTC11807_00077, A0A380GW75)
  heptanedioate + ATP + CoA = 6-carboxyhexanoyl-CoA + AMP + diphosphate [RHEA:14781]
